Organism: Xanthomarina maritima. Proteins placed by automatic annotation (unreviewed entries).

Sub-pathway: IMP from 5-formamido-1-(5-phospho-D-ribosyl)imidazole-4-carboxamide
Step 1 of 1: IMP cyclohydrolase (EC 3.5.4.10); phosphoribosylaminoimidazolecarboxamide formyltransferase (EC 2.1.2.3). Genes: purH (FVF61_03925, A0A5D0GG10)
  IMP + H2O = 5-formamido-1-(5-phospho-D-ribosyl)imidazole-4-carboxamide [RHEA:18445]
  (6R)-10-formyltetrahydrofolate + 5-amino-1-(5-phospho-beta-D-ribosyl)imidazole-4-carboxamide = 5-formamido-1-(5-phospho-D-ribosyl)imidazole-4-carboxamide + (6S)-5,6,7,8-tetrahydrofolate [RHEA:22192]

Sub-pathway: N(1)-(5-phospho-D-ribosyl)glycinamide from 5-phospho-alpha-D-ribose 1-diphosphate
Step 2 of 2: phosphoribosylamine--glycine ligase (EC 6.3.4.13). Genes: purD (FVF61_12890, A0A5D0G076)
  5-phospho-beta-D-ribosylamine + glycine + ATP = N(1)-(5-phospho-beta-D-ribosyl)glycinamide + ADP + phosphate + H(+) [RHEA:17453]

Sub-pathway: N(2)-formyl-N(1)-(5-phospho-D-ribosyl)glycinamide from N(1)-(5-phospho-D-ribosyl)glycinamide (10-formyl THF route)
Step 1 of 1: phosphoribosylglycinamide formyltransferase 1 (EC 2.1.2.2). Genes: purN (FVF61_00555, A0A5D0GMB0)
  N(1)-(5-phospho-beta-D-ribosyl)glycinamide + (6R)-10-formyltetrahydrofolate = N(2)-formyl-N(1)-(5-phospho-beta-D-ribosyl)glycinamide + (6S)-5,6,7,8-tetrahydrofolate + H(+) [RHEA:15053]

Sub-pathway: 5-amino-1-(5-phospho-D-ribosyl)imidazole from N(2)-formyl-N(1)-(5-phospho-D-ribosyl)glycinamide
Step 1 of 2: phosphoribosylformylglycinamidine synthase (EC 6.3.5.3). Genes: purL (FVF61_06600, A0A5D0GC96)
  N(2)-formyl-N(1)-(5-phospho-beta-D-ribosyl)glycinamide + L-glutamine + ATP + H2O = 2-formamido-N(1)-(5-O-phospho-beta-D-ribosyl)acetamidine + L-glutamate + ADP + phosphate + H(+) [RHEA:17129]
Step 2 of 2: phosphoribosylformylglycinamidine cyclo-ligase (EC 6.3.3.1). Genes: FVF61_03270 (A0A5D0GL21)
  2-formamido-N(1)-(5-O-phospho-beta-D-ribosyl)acetamidine + ATP = 5-amino-1-(5-phospho-beta-D-ribosyl)imidazole + ADP + phosphate + H(+) [RHEA:23032]

Sub-pathway: 5-amino-1-(5-phospho-D-ribosyl)imidazole-4-carboxylate from 5-amino-1-(5-phospho-D-ribosyl)imidazole (N5-CAIR route)
Step 1 of 2: 5-(carboxyamino)imidazole ribonucleotide synthase (EC 6.3.4.18). Genes: purK (FVF61_11450, A0A5D0G2U5)
  5-amino-1-(5-phospho-beta-D-ribosyl)imidazole + hydrogencarbonate + ATP = 5-carboxyamino-1-(5-phospho-D-ribosyl)imidazole + ADP + phosphate + 2 H(+) [RHEA:19317]
Step 2 of 2: 5-(carboxyamino)imidazole ribonucleotide mutase (EC 5.4.99.18). Genes: purE (FVF61_11445, A0A5D0G344)
  5-carboxyamino-1-(5-phospho-D-ribosyl)imidazole + H(+) = 5-amino-1-(5-phospho-D-ribosyl)imidazole-4-carboxylate [RHEA:13193]

Sub-pathway: 5-amino-1-(5-phospho-D-ribosyl)imidazole-4-carboxamide from 5-amino-1-(5-phospho-D-ribosyl)imidazole-4-carboxylate
Step 1 of 2: phosphoribosylaminoimidazolesuccinocarboxamide synthase (EC 6.3.2.6). Genes: purC (FVF61_08870, A0A5D0G6T2)
  5-amino-1-(5-phospho-D-ribosyl)imidazole-4-carboxylate + L-aspartate + ATP = (2S)-2-[5-amino-1-(5-phospho-beta-D-ribosyl)imidazole-4-carboxamido]succinate + ADP + phosphate + 2 H(+) [RHEA:22628]
Step 2 of 2: adenylosuccinate lyase (EC 4.3.2.2). Genes: purB (FVF61_06800, A0A5D0GDQ9)
  N(6)-(1,2-dicarboxyethyl)-AMP = fumarate + AMP [RHEA:16853]
  (2S)-2-[5-amino-1-(5-phospho-beta-D-ribosyl)imidazole-4-carboxamido]succinate = 5-amino-1-(5-phospho-beta-D-ribosyl)imidazole-4-carboxamide + fumarate [RHEA:23920]

Pathway: IMP biosynthesis via de novo pathway (purine metabolism) in Xanthomarina maritima.
